FMN biosynthesis in Weissella soli

Class: Cofactor biosynthesis. Proteins placed by automatic annotation (unreviewed entries).

Sub-pathway: FMN from riboflavin (ATP route)
Step 1 of 1: riboflavin kinase (EC 2.7.1.26); FAD synthase (EC 2.7.7.2). Genes: DFP99_0268 (A0A288Q6F0)
  riboflavin + ATP = FMN + ADP + H(+) [RHEA:14357]
  FMN + ATP + H(+) = FAD + diphosphate [RHEA:17237]
